Organism: Petunia axillaris
Source: MapMan bin assignment (PLAZA 5.0)

Genes assigned to this bin (3):
- Peaxi162Scf00037g00716
- Peaxi162Scf00314g00751
- Peaxi162Scf00386g00413

MapMan bin: Protein modification > phosphorylation > CAMK protein kinase superfamily > SNF1-related SnRK1 kinase complex > regulatory subunit betagamma
Identifier: 18.4.5.1.4
Parent bin: Protein modification > phosphorylation > CAMK protein kinase superfamily > SNF1-related SnRK1 kinase complex
